Isopentenyl diphosphate biosynthesis via mevalonate pathway in Virgibacillus indicus

Class: Isoprenoid biosynthesis. Proteins placed by automatic annotation (unreviewed entries).

Other members. Genes: mvk (CIL03_16935, A0A265N6R8), CIL03_16925 (A0A265N7S7)
